# Glycerolipid metabolism - Halanaeroarchaeum sp. HSR-CO
KEGG pathway hahs00561
Organism: Halanaeroarchaeum sp. HSR-CO (Prokaryotes > Archaea > Methanobacteriota > Halanaeroarchaeum)
Genes are placed on KEGG's reference pathway by orthology. The organism may not use every step.
Class: Metabolism > Lipid metabolism

Reactions
* 1,2-Diacyl-3-alpha-D-glucosyl-sn-glycerol => alpha-Kojibiosyldiacylglycerol. UDP-glucose + 1,2-Diacyl-3-alpha-D-glucosyl-sn-glycerol <=> UDP + alpha-Kojibiosyldiacylglycerol (R05164, EC 2.4.1.208). Catalysed by 1,2-diacylglycerol-3-alpha-glucose alpha-1,2-glucosyltransferase: rfaG (HSRCO_1301).
* Glycerol <=> Glycerone. Glycerol + NAD+ <=> Glycerone + NADH + H+ (R01034, EC 1.1.1.6). Catalysed by glycerol dehydrogenase: gldA (HSRCO_0803).
* D-Glycerate => 2-Phospho-D-glycerate. D-Glycerate + ATP <=> 2-Phospho-D-glycerate + ADP (R08572, EC 2.7.1.165). Catalysed by glycerate 2-kinase: gckA (HSRCO_1015).

Compounds on the reference map, across all species
UDP-glucose; Acyl-CoA; sn-Glycerol 3-phosphate; D-Glucose 1-phosphate; Glycerone phosphate; Glycerol; Fatty acid; Acyl-[acyl-carrier protein]; Glycerone; 3-Phospho-D-glycerate; D-Glycerate; Phosphatidate; Triacylglycerol; D-Glyceraldehyde; 2-Phospho-D-glycerate; 1,2-Diacyl-sn-glycerol; 1-Acyl-sn-glycerol 3-phosphate; 3-Hydroxypropanal; 1-Acylglycerol; Acyl phosphate; Propane-1,3-diol; 1,2-Diacyl-3-beta-D-galactosyl-sn-glycerol; 3-D-Glucosyl-1,2-diacylglycerol; 2-Acyl-3-O-(beta-D-galactosyl)-sn-glycerol; 1,2-Diacyl-3-[3-(alpha-D-N-acetylneuraminyl)-beta-D-galactosyl]-sn-glycerol; 3-beta-D-Galactosyl-sn-glycerol; Digalactosyl-diacylglycerol; Acyl1-monogalactosyl-diacylglycerol; Diglucosyldiacylglycerol; Glycerophosphoglycoglycerolipid; Lipoteichoic acid; 1,2-Diacyl-3-alpha-D-glucosyl-sn-glycerol; alpha-Kojibiosyldiacylglycerol; UDP-6-sulfoquinovose; Sulfoquinovosyldiacylglycerol; Glycerophosphoglycoglycerolipid; Lipoteichoic acid; 1,2-Diacyl-3-O-[beta-D-galactosyl-(1->6)-beta-D-galactosyl]-sn-glycerol

Related pathways
* Glycolysis / Gluconeogenesis; Fatty acid degradation; Glycerophospholipid metabolism
